One subsystem of EMBL GEMs Porticoccus hydrocarbonoclasticus MCTG13d, a genome-scale metabolic model of Porticoccus hydrocarbonoclasticus MCTG13d: 6 reactions and 2 genes.
The model file names no subsystems; reactions are grouped by the subsystem or pathway that their identifiers have in BiGG, VMH, KEGG or MetaCyc, so a group may be only a fragment of its pathway.

reaction | equation | compartment | EC | gene rule | PMID
Dehydroshikimate dehydratase | 3-Dehydroshikimate -> H2O + 3,4-Dihydroxybenzoate | cytosol | 4.2.1.118 | - | -
Protocatechuate 3 4 dioxygenase | O2 + 3,4-Dihydroxybenzoate -> 2 H+ + Cis,cis-Butadiene-1,2,4-tricarboxylate | cytosol | 1.13.11.3 | - | -
MUCCY kt | H+ + Cis,cis-Butadiene-1,2,4-tricarboxylate -> 4-Carboxymuconolactone | cytosol | 5.5.1.2 | - | -
4CMLCL kt | H+ + 4-Carboxymuconolactone -> CO2 + 5-Oxo-4,5-dihydrofuran-2-acetate | cytosol | 4.1.1.44 | U740_RS10675 [WP_036860673_1] | -
3-oxoadipate enol-lactone hydrolase | H2O + 5-Oxo-4,5-dihydrofuran-2-acetate -> H+ + 3-Oxoadipate | cytosol | 3.1.1.24 | U740_RS08795 [WP_036860258_1] | -
3-oxoadipate CoA-transferase | Succinyl-CoA + 3-Oxoadipate -> 3-Oxoadipyl-CoA + Succinate | cytosol | 2.8.3.6 | - | -

Genes: U740_RS10675, U740_RS08795

Subsystem: Aromatic Compounds Degradation, B Ketoadipate pathway